MapMan bin: Coenzyme metabolism > iron-sulfur cluster assembly machinery > plastidial SUF system > assembly phase > SUF-SE sulfur transfer complex > component SUF-E1
Species: Helianthus annuus
Database: MapMan bin assignment (PLAZA 5.0)
Identifier: 7.11.1.1.2.2
Parent bin: Coenzyme metabolism > iron-sulfur cluster assembly machinery > plastidial SUF system > assembly phase > SUF-SE sulfur transfer complex

Genes assigned to this bin (1):
- HanXRQChr03g0080451
